L-alanine degradation via transaminase pathway in Oncorhynchus mykiss

Class: Amino-acid degradation. Proteins placed by automatic annotation (unreviewed entries).

Sub-pathway: pyruvate from L-alanine
Step 1 of 1: alanine transaminase (EC 2.6.1.2). Genes: LOC110526268 (A0A8C7NIK9), LOC110530971 (A0A8C7NLY0), ENSOMYG00000055749.1 (A0A8C7PSS6), LOC110530513 (A0A8C7QE40), ENSOMYG00000026867.2 (A0A8C7RWR5), si:ch211-217a12.1 (A0A8C7SPH5), LOC110524681 (A0A8C7TLW8), ENSOMYG00000046528.2 (A0A8C7UZW2)
  L-alanine + 2-oxoglutarate = pyruvate + L-glutamate [RHEA:19453]
